Organism: Agromyces luteolus. Proteins placed by automatic annotation (unreviewed entries).

Sub-pathway: glycine from L-threonine
Step 2 of 2: glycine C-acetyltransferase (EC 2.3.1.29). Genes: kbl (GLX25_01435, A0A7C9HI31)
  glycine + acetyl-CoA = (2S)-2-amino-3-oxobutanoate + CoA [RHEA:20736]

Pathway: L-threonine degradation via oxydo-reductase pathway (amino-acid degradation) in Agromyces luteolus.
